One subsystem of EMBL GEMs Eisenibacter elegans DSM 3317, a genome-scale metabolic model of Eisenibacter elegans DSM 3317: 12 reactions and 9 genes.
The model file names no subsystems; reactions are grouped by the subsystem or pathway that their identifiers have in BiGG, VMH, KEGG or MetaCyc, so a group may be only a fragment of its pathway.

1. Glycolaldehyde dehydrogenase, EC 1.2.1.21
   Glycolaldehyde + H2O + Nicotinamide adenine dinucleotide => Glycolate + 2 H+ + Nicotinamide adenine dinucleotide - reduced  (cytosol)
   Genes: WP_027000846.1

2. 2-amino-4-hydroxy-6-hydroxymethyldihydropteridine diphosphokinase
   ATP + 2 Amino 4 hydroxy 6 hydroxymethyl 7 8 dihydropteridine => AMP + H+ + 2 Amino 4 hydroxy 6 hydroxymethyl 7 8 dihydropteridine diphosphate  (cytosol)
   Genes: WP_026999170.1

3. Dihydropteroate synthase, EC 2.5.1.15
   4-Aminobenzoate + 2 Amino 4 hydroxy 6 hydroxymethyl 7 8 dihydropteridine diphosphate => Dihydropteroate + Diphosphate  (cytosol)
   Genes: WP_051296205.1

4. Methylenetetrahydrofolate dehydrogenase (NADP), EC 1.5.1.5
   5,10-Methylenetetrahydrofolate + Nicotinamide adenine dinucleotide phosphate <=> 5,10-Methenyltetrahydrofolate + Nicotinamide adenine dinucleotide phosphate - reduced  (cytosol)
   Genes: WP_027001061.1

5. Methenyltetrahydrofolate cyclohydrolase, EC 3.5.4.9
   H2O + 5,10-Methenyltetrahydrofolate <=> 10-Formyltetrahydrofolate + H+  (cytosol)
   Genes: WP_026999828.1 or WP_027001061.1

6. Tetrahydrofolate aminomethyltransferase, EC 2.1.2.10
   H2O + 5,10-Methenyltetrahydrofolate => 5-Formyltetrahydrofolate + H+  (cytosol)
   Genes: WP_026998528.1

7. Aminomethyltransferase, EC 2.1.2.10
   5-Formyltetrahydrofolate + H+ => H2O + 5,10-Methenyltetrahydrofolate  (cytosol)
   Genes: WP_035726280.1

8. 5-Formyltetrahydrofolate, EC 2.1.2.5
   5-Formyltetrahydrofolate + L-Glutamate + H+ => 5,6,7,8-Tetrahydrofolate + N-Formyl-L-glutamate  (cytosol)

9. Formate-tetrahydrofolate ligase, EC 6.3.4.3
   ATP + Formate + 5,6,7,8-Tetrahydrofolate => 10-Formyltetrahydrofolate + ADP + Phosphate  (cytosol)
   Genes: WP_026999828.1

10. 5 10 methylenetetrahydrofolatereductase  NADPH, EC 1.5.1.20
   2 H+ + 5,10-Methylenetetrahydrofolate + Nicotinamide adenine dinucleotide phosphate - reduced => 5-Methyltetrahydrofolate + Nicotinamide adenine dinucleotide phosphate  (cytosol)
   Genes: WP_081413628.1

11. Dihydrofolate reductase
   7,8-Dihydrofolate + Nicotinamide adenine dinucleotide phosphate <=> Nicotinamide adenine dinucleotide phosphate - reduced + Folate  (cytosol)

12. Folate reductase, EC 1.5.1.3
   Nicotinamide adenine dinucleotide phosphate - reduced + Folate => 7,8-Dihydrofolate + Nicotinamide adenine dinucleotide phosphate  (cytosol)
   Genes: WP_035726250.1

Subsystem: Folate Metabolism